L-serine biosynthesis in Azorhizobium caulinodans ORS 571

Class: Amino-acid biosynthesis. Proteins placed by automatic annotation (unreviewed entries).

Sub-pathway: L-serine from 3-phospho-D-glycerate
Step 1 of 3: phosphoglycerate dehydrogenase (EC 1.1.1.95); 2-oxoglutarate reductase (EC 1.1.1.399). Genes: AZC_0985 (A8HUV6), AZC_3025 (A8IE21)
  (2R)-3-phosphoglycerate + NAD(+) = 3-phosphooxypyruvate + NADH + H(+) [RHEA:12641]
  (R)-2-hydroxyglutarate + NAD(+) = 2-oxoglutarate + NADH + H(+) [RHEA:49612]
Step 2 of 3: phosphoserine transaminase (EC 2.6.1.52). Genes: AZC_0984 (A8HUV1)
  O-phospho-L-serine + 2-oxoglutarate = 3-phosphooxypyruvate + L-glutamate [RHEA:14329]
Step 3 of 3: phosphoserine phosphatase (EC 3.1.3.3). Genes: serB (AZC_2574, A8IAX1)
  O-phospho-L-serine + H2O = L-serine + phosphate [RHEA:21208]
  O-phospho-D-serine + H2O = D-serine + phosphate [RHEA:24873]
